One subsystem of EMBL GEMs Thermobaculum terrenum ATCC BAA 798, a genome-scale metabolic model of Thermobaculum terrenum ATCC BAA 798: 67 reactions and 38 genes.
The model file names no subsystems; reactions are grouped by the subsystem or pathway that their identifiers have in BiGG, VMH, KEGG or MetaCyc, so a group may be only a fragment of its pathway.

- AMP + ATP ⇌ 2 ADP in the cytosol. Adenylate kinase (EC 2.7.4.3), encoded by WP_012874688.1.
- AMP + GTP ⇌ ADP + GDP in the cytosol. Adentylate kinase (GTP) (EC 2.7.4.4), no gene assigned.
- 2 ATP + H+ → P1,P4-Bis(5'-adenosyl) tetraphosphate + Diphosphate in the cytosol. Ap4A synthetase (EC 2.7.7), encoded by WP_012873966.1.
- P1,P4-Bis(5'-adenosyl) tetraphosphate + H2O → 2 ADP + 2 H+ in the cytosol. Ap4A hydrolase (EC 3.6.1.41), encoded by WP_012874098.1 or WP_012874790.1.
- ATP + H+ + H2O → ITP + Ammonium in the cytosol. ATP amine hydrolysis (spontaneous) (EC 3.5.4.18), spontaneous (no gene).
- AMP + ITP ⇌ ADP + IDP in the cytosol. Adentylate kinase (ITP), no gene assigned.
- H2O + ITP → H+ + IMP + Diphosphate in the cytosol. Nucleoside triphosphate pyrophosphorylase (itp) (EC 3.6.1.8), encoded by WP_012874901.1 or WP_041425139.1.
- ATP + CMP ⇌ ADP + CDP in the cytosol. Cytidylate kinase (CMP) (EC 2.7.4.25), encoded by WP_049822943.1.
- ATP + CDP ⇌ ADP + CTP in the cytosol. Nucleoside-diphosphate kinase (ATP:CDP) (EC 2.7.4.6), encoded by WP_012875324.1.
- CTP + H2O → CMP + H+ + Diphosphate in the cytosol. Nucleoside triphosphate pyrophosphorylase (ctp) (EC 3.6.1.8), encoded by WP_012874901.1 or WP_012876041.1.
- CDP + H+ + Phosphoenolpyruvate → CTP + Pyruvate in the cytosol. Pyruvate kinase(4) (EC 2.7.1.40), encoded by WP_012875641.1.
- CDP + Reduced thioredoxin → DCDP + H2O + Oxidized thioredoxin in the cytosol. Ribonucleoside-diphosphate reductase (CDP) (EC 1.17.4.1), encoded by WP_012876340.1 or WP_083768792.1 or (WP_012876540.1 and WP_041425694.1).
- ATP + DCMP ⇌ ADP + DCDP in the cytosol. Cytidylate kinase (dCMP) (EC 2.7.4.25), encoded by WP_049822943.1.
- ATP + DCDP ⇌ ADP + DCTP in the cytosol. Nucleoside-diphosphate kinase (ATP:dCDP) (EC 2.7.4.6), encoded by WP_012875324.1.
- DCTP + H+ + H2O → DUTP + Ammonium in the cytosol. DCTP deaminase (EC 3.5.4.13), encoded by WP_012874041.1.
- DUTP + H2O → DUMP + H+ + Diphosphate in the cytosol. DUTP diphosphatase (EC 3.6.1.23), encoded by WP_012876768.1.
- DUMP + H2O → Deoxyuridine + Phosphate in the cytosol. 5'-nucleotidase (dUMP) (EC 3.1.3.89), encoded by WP_012875417.1.
- ATP + Deoxyuridine → ADP + DUMP + H+ in the cytosol. Deoxyuridine kinase (ATP:Deoxyuridine) (EC 2.7.1.21), no gene assigned.
- DUMP + 5,10-Methylenetetrahydrofolate → 7,8-Dihydrofolate + DTMP in the cytosol. Thymidylate synthase (EC 2.1.1.45), encoded by WP_012873986.1.
- ATP + DTMP ⇌ ADP + DTDP in the cytosol. DTMP kinase (EC 2.7.4.9), encoded by WP_012874635.1.
- ATP + DTDP ⇌ ADP + DTTP in the cytosol. Nucleoside-diphosphate kinase (ATP:dTDP) (EC 2.7.4.6), encoded by WP_012875324.1.
- DTTP + H2O → DTMP + H+ + Diphosphate in the cytosol. Nucleoside triphosphate pyrophosphorylase (dttp) (EC 3.6.1.19), encoded by WP_012874901.1 or WP_012876768.1.
- DTMP + H2O → Phosphate + Thymidine in the cytosol. 5'-nucleotidase (dTMP) (EC 3.1.3.89), encoded by WP_012875417.1.
- ATP + Thymidine → ADP + DTMP + H+ in the cytosol. Thymidine kinase (ATP:thymidine) (EC 2.7.1.21), no gene assigned.
- ATP + DUMP ⇌ ADP + DUDP in the cytosol. Uridylate kinase (dUMP) (EC 2.7.4.9), encoded by WP_012874635.1 or WP_049822943.1 or WP_049823036.1.
- ATP + DUDP ⇌ ADP + DUTP in the cytosol. Nucleoside-diphosphate kinase (ATP:dUDP) (EC 2.7.4.6), encoded by WP_012875324.1.
- Deoxyuridine + Phosphate ⇌ 2-Deoxy-D-ribose 1-phosphate + Uracil in the cytosol. Deoxyuridine phosphorylase (EC 2.4.2.4), no gene assigned.
- Deoxyinosine + Phosphate ⇌ 2-Deoxy-D-ribose 1-phosphate + Hypoxanthine in the cytosol. Purine-nucleoside phosphorylase (Deoxyinosine) (EC 2.4.2.4), no gene assigned.
- H2O + Hypoxanthine + NAD+ → H+ + NADH + Xanthine in the cytosol. Hypoxanthine dehydrogenase (EC 1.17.1.4), encoded by WP_012876166.1 or WP_012876283.1 or WP_049822980.1.
- H2O + NAD+ + Xanthine → H+ + NADH + Urate in the cytosol. Xanthine dehydrogenase (EC 1.17.1.4), encoded by WP_012876166.1 or WP_012876283.1 or WP_049822980.1.
- Hypoxanthine + 5-Phospho-alpha-D-ribose 1-diphosphate → IMP + Diphosphate in the cytosol. Hypoxanthine phosphoribosyltransferase (Hypoxanthine) (EC 2.4.2.8), encoded by WP_012873991.1.
- 5-Phospho-alpha-D-ribose 1-diphosphate + Uracil → Diphosphate + UMP in the cytosol. Uracil phosphoribosyltransferase (EC 2.4.2.9), encoded by WP_012875317.1 or WP_012875695.1.
- H2O + UMP → Phosphate + Uridine in the cytosol. 5'-nucleotidase (UMP) (EC 3.1.3.5), encoded by WP_012875417.1.
- ATP + UMP ⇌ ADP + UDP in the cytosol. UMP kinase (EC 2.7.4.4), encoded by WP_049822943.1 or WP_049823036.1.
- DCTP + H2O → DCMP + H+ + Diphosphate in the cytosol. Nucleoside triphosphate pyrophosphorylase (dctp) (EC 3.6.1.65), encoded by WP_012874901.1 or WP_012876041.1 or WP_012876768.1.
- 2 GTP → 2 Diphosphate + Cyclic diguanosine monophosphate in the cytosol. Diguanylate cyclase, encoded by WP_012874160.1 or WP_012874398.1 or WP_012876123.1 or WP_012876299.1 or WP_049822997.1.
- GTP + 2 H2O → GMP + 2 H+ + 2 Phosphate in the cytosol. GTP diphosphohydrolase (EC 3.6.1.5), encoded by WP_012874949.1.
- ATP + GMP ⇌ ADP + GDP in the cytosol. Guanylate kinase (GMP:ATP) (EC 2.7.4.8), encoded by WP_012875578.1.
- GTP + H+ + H2O → Ammonium + XTP in the cytosol. GTP amine hydrolysis (spontaneous), spontaneous (no gene).
- H2O + XTP → H+ + Diphosphate + Xanthosine 5'-phosphate in the cytosol. Nucleoside triphosphate pyrophosphorylase (xtp) (EC 3.6.1.66), encoded by WP_041425139.1.
- Guanine + 5-Phospho-alpha-D-ribose 1-diphosphate → GMP + Diphosphate in the cytosol. Guanine phosphoribosyltransferase (EC 2.4.2.8), encoded by WP_012873991.1 or WP_012874744.1.
- H2O + Inosine → Hypoxanthine + D-Ribose in the cytosol. Inosine hydrolase (EC 3.2.2.8), encoded by WP_012876241.1.
- H2O + 5-Phosphoguanylyl(3->5)guanosine → 2 GMP + H+ in the cytosol. Linear diguanylate phosphodiesterase, no gene assigned.
- ATP + GDP ⇌ ADP + GTP in the cytosol. Nucleoside-diphosphate kinase (ATP:GDP) (EC 2.7.4.6), encoded by WP_012875324.1.
- ATP + UDP ⇌ ADP + UTP in the cytosol. Nucleoside-diphosphate kinase (ATP:UDP) (EC 2.7.4.6), encoded by WP_012875324.1.
- H2O + UTP → H+ + Diphosphate + UMP in the cytosol. Nucleoside triphosphate pyrophosphorylase (utp) (EC 3.6.1.8), encoded by WP_012874901.1.
- ATP + H+ + Nicotinate D-ribonucleotide ⇌ Deamino-NAD+ + Diphosphate in the cytosol. Nicotinate-nucleotide adenylyltransferase (EC 2.7.7.18), encoded by WP_012875016.1.
- GTP + H2O → GMP + H+ + Diphosphate in the cytosol. Nucleoside triphosphate pyrophosphorylase (gtp) (EC 3.6.1.8), encoded by WP_012874901.1.
- ATP + H2O → AMP + H+ + Diphosphate in the cytosol. Nucleoside triphosphate pyrophosphorylase (atp) (EC 3.6.1.8), encoded by WP_012874901.1.
- Adenosine + Phosphate ⇌ Adenine + Alpha-D-Ribose 1-phosphate in the cytosol. Purine-nucleoside phosphorylase (Adenosine) (EC 2.4.2.1), no gene assigned.
- Adenine + 5-Phospho-alpha-D-ribose 1-diphosphate → AMP + Diphosphate in the cytosol. Adenine phosphoribosyltransferase (EC 2.4.2.8), encoded by WP_012874744.1.
- H+ + Phosphoenolpyruvate + UDP → Pyruvate + UTP in the cytosol. Pyruvate kinase(2) (EC 2.7.1.40), encoded by WP_012875641.1.
- GDP + H+ + Phosphoenolpyruvate → GTP + Pyruvate in the cytosol. Pyruvate kinase(3) (EC 2.7.1.40), encoded by WP_012875641.1.
- ADP + Reduced thioredoxin → DADP + H2O + Oxidized thioredoxin in the cytosol. Ribonucleoside-diphosphate reductase (ADP) (EC 1.17.4.1), encoded by WP_012876340.1 or WP_083768792.1 or (WP_012876540.1 and WP_041425694.1).
- ATP + DAMP ⇌ ADP + DADP in the cytosol. Deoxyadenylate kinase (EC 2.7.4.3), encoded by WP_012874688.1 or WP_012876769.1.
- ATP + DADP ⇌ ADP + DATP in the cytosol. Nucleoside-diphosphate kinase (ATP:dADP) (EC 2.7.4.6), encoded by WP_012875324.1.
- DATP + H+ + H2O → DITP + Ammonium in the cytosol. DATP amine hydrolysis (spontaneous), spontaneous (no gene).
- DITP + H2O → DIMP + H+ + Diphosphate in the cytosol. Nucleoside triphosphate pyrophosphorylase (ditp) (EC 3.6.1.66), encoded by WP_012874901.1 or WP_041425139.1.
- DIMP + H2O → Deoxyinosine + Phosphate in the cytosol. 5'-nucleotidase (dIMP), no gene assigned.
- DATP + H2O → DAMP + H+ + Diphosphate in the cytosol. Nucleoside triphosphate pyrophosphorylase (datp) (EC 3.6.1.19), encoded by WP_012874901.1.
- GDP + Reduced thioredoxin → DGDP + H2O + Oxidized thioredoxin in the cytosol. Ribonucleoside-diphosphate reductase (GDP) (EC 1.17.4.1), encoded by WP_012876340.1 or WP_083768792.1 or (WP_012876540.1 and WP_041425694.1).
- ATP + DGMP ⇌ ADP + DGDP in the cytosol. Deoxyguanylate kinase (dGMP:ATP) (EC 2.7.4.8), encoded by WP_012875578.1.
- ATP + DGDP ⇌ ADP + DGTP in the cytosol. Nucleoside-diphosphate kinase (ATP:dGDP) (EC 2.7.4.6), encoded by WP_012875324.1.
- DGTP + H2O → DGMP + H+ + Diphosphate in the cytosol. Nucleoside triphosphate pyrophosphorylase (dgtp) (EC 3.6.1.19), encoded by WP_012874901.1.
- DGTP + H2O → Deoxyguanosine + Inorganic triphosphate in the cytosol. Nucleoside triphosphate tripolyhydrolase (EC 3.1.5.1), encoded by WP_012875771.1.
- Reduced thioredoxin + UDP → DUDP + H2O + Oxidized thioredoxin in the cytosol. Ribonucleoside-diphosphate reductase (UDP) (EC 1.17.4.1), encoded by WP_012876340.1 or WP_083768792.1 or (WP_012876540.1 and WP_041425694.1).
- H2O + Xanthosine → D-Ribose + Xanthine in the cytosol. Xanthosine hydrolase (EC 3.2.2.1), encoded by WP_012876241.1.

Subsystem: Nucleotide Salvage Pathway